One subsystem of Path2Models BMID000000141467, a genome-scale metabolic model of Takifugu rubripes: 33 reactions and 13 genes.
The model assigns no subsystems; reactions are grouped by the KEGG pathway of their KEGG reaction, so a group may be only a fragment of its pathway. Arrows are two-way because the pipeline did not curate directions.

reaction | equation | compartment | EC | gene rule | PMID
3alpha,7alpha,12alpha-trihydroxy-5beta-cholestan-26-oyl-CoA 25-epimerase | (25R)-3alpha,7alpha,12alpha-trihydroxy-5beta-cholestan-26-oyl-CoA(4-) <=> (25S)-3α,7α,12α-trihydroxy-5β-cholestanoyl-CoA | intracellular | 5.1.99.4 | amacr | -
cholesterol,hydrogen-donor:oxygen oxidoreductase (25-hydroxylating) | H2O + 25-hydroxycholesterol + an oxidized electron acceptor <=> cholesterol + AH2 + dioxygen | intracellular | 1.14.99.38 | ch25hl1.2 | -
cholesterol,NADPH:oxygen oxidoreductase (24-hydroxylating) | H(+) + cholesterol + dioxygen + NADPH <=> (24S)-24-hydroxycholesterol + H2O + NADP(+) | intracellular | 1.14.13.98 | LOC101077010 | -
cholest-5-ene-3beta,27-diol,NADPH:oxygen oxidoreductase (7alpha-hydroxylating) | H2O + NADP(+) + 7alpha,26-dihydroxycholesterol <=> H(+) + dioxygen + NADPH + 26-hydroxycholesterol | intracellular | 1.14.13.100, 1.14.13.17, 1.14.13.60 | cyp7a1 | -
cholest-5-ene-3beta,26-diol,NADPH:oxygen oxidoreductase (26-hydroxylating) | H(+) + 3 H2O + 2 NADP(+) + cholest-5-en-3β-ol-26-oate <=> 2 H(+) + 2 dioxygen + 2 NADPH + 26-hydroxycholesterol | intracellular | 1.14.13.15 | LOC101062671 or cyp27a3 | -
7alpha,26-dihydroxy-4-cholesten-3-one,NADPH:oxygen oxidoreductase (26-hydroxylating) | 3 H2O + 2 NADP(+) + 7alpha-Hydroxy-3-oxo-4-cholestenoate <=> 2 H(+) + 2 dioxygen + 2 NADPH + 7alpha,26-dihydroxycholest-4-en-3-one | intracellular | 1.14.13.15 | LOC101062671 or cyp27a3 | -
7alpha,27-dihydroxycholesterol:NAD+ 3-oxidoreductase | H(+) + NADH(2-) + 7alpha,26-dihydroxycholest-4-en-3-one <=> NAD(+) + 7alpha,26-dihydroxycholesterol | intracellular | 1.1.1.145, 1.1.1.181 | hsd3b7 | -
3beta,7alpha-dihydroxy-5-cholestenoate:NAD+ 3-oxidoreductase | H(+) + NADH(2-) + 7alpha-Hydroxy-3-oxo-4-cholestenoate <=> 3beta,7alpha-Dihydroxy-5-cholestenoate + NAD(+) | intracellular | 1.1.1.181 | hsd3b7 | -
7alpha-Hydroxycholesterol:NAD+ 3-oxidoreductase | H(+) + NADH(2-) + 7alpha-hydroxycholest-4-en-3-one <=> 7alpha-hydroxycholesterol + NAD(+) | intracellular | 1.1.1.145, 1.1.1.181 | hsd3b7 | -
cholest-5-ene-3beta,7alpha,25-triol:NAD+ 3-oxidoreductase | H(+) + NADH(2-) + 7alpha,25-Dihydroxy-4-cholesten-3-one <=> 7alpha,25-dihydroxycholesterol + NAD(+) | intracellular | 1.1.1.181 | hsd3b7 | -
3alpha,7alpha,24-trihydroxy-5beta-cholestanoyl-CoA:NAD+ oxidoreductase | H(+) + NADH(2-) + 3α,7α-dihydroxy-24-oxo-5β-cholestanoyl CoA <=> (24R,25R)-3α,7α,24-trihydroxy-5β-cholestanoyl CoA + NAD(+) | intracellular | 1.1.1.35 | hsd17b4 | -
3alpha,7alpha,12alpha,24-tetrahydroxy-5beta-cholestanoyl-CoA:NAD+ oxidoreductase | H(+) + NADH(2-) + 3alpha,7alpha,12alpha-trihydroxy-24-oxo-5beta-cholestan-26-oyl-CoA(4-) <=> (24R,25R)-3alpha,7alpha,12alpha,24-tetrahydroxy-5beta-cholestan-26-oyl-CoA + NAD(+) | intracellular | 1.1.1.35 | hsd17b4 | -
(24R,25R)-3alpha,7alpha,12alpha,24-tetrahydroxy-5beta-cholestanoyl-CoA hydro-lyase | H2O + (24E)-3alpha,7alpha,12alpha-trihydroxy-5beta-cholest-24-en-26-oyl-CoA <=> (24R,25R)-3alpha,7alpha,12alpha,24-tetrahydroxy-5beta-cholestan-26-oyl-CoA | intracellular | 4.2.1.107 | hsd17b4 | -
(24S)-cholest-5-ene-3beta,7alpha,24-triol:NAD+ 3-oxidoreductase | H(+) + NADH(2-) + 7alpha,24-dihydroxycholest-4-en-3-one <=> (24S)-7alpha,24-dihydroxycholesterol + NAD(+) | intracellular | 1.1.1.181 | hsd3b7 | -
3alpha,7alpha,24-trihydroxy-5beta-cholestanoyl-CoA hydro-lyase [3alpha,7alpha-dihydroxy-5beta-cholest-24-enoyl-CoA-forming] | H2O + (24E)-3α,7α-dihydroxy-5β-cholest-24-enoyl-CoA <=> (24R,25R)-3α,7α,24-trihydroxy-5β-cholestanoyl CoA | intracellular | 4.2.1.107 | hsd17b4 | -
Cholesterol,NADPH:oxygen oxidoreductase (7alpha-hydroxylating) | H2O + NADP(+) + 7alpha-hydroxycholesterol <=> H(+) + cholesterol + dioxygen + NADPH | intracellular | 1.14.13.17 | cyp7a1 | -
cholesterol 26-hydroxylase | H2O + NADP(+) + 26-hydroxycholesterol <=> H(+) + cholesterol + dioxygen + NADPH | intracellular | 1.14.13.15 | LOC101062671 or cyp27a3 | -
5beta-Cholestane-3alpha,7alpha,12alpha-triol,NADPH:oxygen oxidoreductase (26-hydroxylating) | H2O + NADP(+) + (25R)-5beta-cholestane-3alpha,7alpha,12alpha,26-tetrol <=> H(+) + dioxygen + NADPH + 5beta-cholestane-3alpha,7alpha,12alpha-triol | intracellular | 1.14.13.15 | LOC101062671 or cyp27a3 | -
3alpha,7alpha,12alpha-trihydroxy-5beta-cholestanoate,NADPH:oxygen oxidoreductase (26-hydroxylating) | H2O + NADP(+) + (25R)-3alpha,7alpha,12alpha-trihydroxy-5beta-cholestan-26-oate <=> dioxygen + NADPH + (25R)-3alpha,7alpha,12alpha-trihydroxy-5beta-cholestan-26-al | intracellular | 1.14.13.15 | LOC101062671 or cyp27a3 | -
7alpha-hydroxycholest-4-en-3-one,NADPH:oxygen oxidoreductase(12alpha-hydroxylating) | H2O + NADP(+) + 7alpha,12alpha-dihydroxycholest-4-en-3-one <=> H(+) + dioxygen + 7alpha-hydroxycholest-4-en-3-one + NADPH | intracellular | 1.14.13.95 | LOC101071841 or LOC101080232 | -
5beta-cholestane-3alpha,7alpha-diol,NADPH:oxygen oxidoreductase (26-hydroxylating) | H(+) + dioxygen + NADPH + 5beta-cholestane-3alpha,7alpha-diol <=> 5beta-cholestane-3alpha,7alpha,26-triol + H2O + NADP(+) | intracellular | 1.14.13.15 | LOC101062671 or cyp27a3 | -
7alpha-Hydroxy-5beta-cholestan-3-one:NADP+ delta4-oxidoreductase | H(+) + 7alpha-hydroxycholest-4-en-3-one + NADPH <=> 7alpha-hydroxy-5beta-cholestan-3-one + NADP(+) | intracellular | 1.3.1.3, 1.3.99.6 | LOC101070818 | -
3alpha,7alpha-dihydroxy-5beta-cholestanate,NADPH:oxygen oxidoreductase (26-hydroxylating) | H2O + NADP(+) + (25R)-3alpha,7alpha-dihydroxy-5beta-cholestan-26-oate <=> 3alpha,7alpha-dihydroxy-5beta-cholestan-26-al + dioxygen + NADPH | intracellular | 1.14.13.15 | LOC101062671 or cyp27a3 | -
R08758 | 3alpha,7alpha-dihydroxy-5beta-cholestan-26-al <=> 5beta-cholestane-3alpha,7alpha,26-triol | intracellular | 1.14.13.15 | LOC101062671 or cyp27a3 | -
7alpha,12alpha-Dihydroxy-5beta-cholestan-3-one:NADP+ delta4-oxidoreductase | H(+) + NADPH + 7alpha,12alpha-dihydroxycholest-4-en-3-one <=> 7alpha,12alpha-dihydroxy-5beta-cholestan-3-one + NADP(+) | intracellular | 1.3.1.3, 1.3.99.6 | LOC101070818 | -
R08759 | (25R)-5beta-cholestane-3alpha,7alpha,12alpha,26-tetrol <=> (25R)-3alpha,7alpha,12alpha-trihydroxy-5beta-cholestan-26-al | intracellular | 1.14.13.15 | LOC101062671 or cyp27a3 | -
3alpha,7alpha,12alpha-trihydroxy-5beta-cholanoyl-CoA:propanoyl-CoA C-acyltransferase | CoA + 3alpha,7alpha,12alpha-trihydroxy-24-oxo-5beta-cholestan-26-oyl-CoA(4-) <=> choloyl-CoA + propionyl-CoA(4-) | intracellular | 2.3.1.154, 2.3.1.16, 2.3.1.176 | scp2a | -
choloyl-CoA hydrolase | H2O + choloyl-CoA <=> H(+) + CoA + cholate | intracellular | 3.1.2.27 | acot8 | -
Cholate:CoA ligase (AMP-forming) | diphosphate(3-) + AMP + choloyl-CoA <=> CoA + ATP + cholate | intracellular | 6.2.1.7 | acot8 | -
Propanoyl-CoA:acetyl-CoA C-acyltransferase | CoA + 3α,7α-dihydroxy-24-oxo-5β-cholestanoyl CoA <=> chenodeoxycholoyl-CoA + propionyl-CoA(4-) | intracellular | 2.3.1.154, 2.3.1.176 | scp2a | -
chenodeoxycholoyl-CoA hydrolase | H2O + chenodeoxycholoyl-CoA <=> H(+) + chenodeoxycholate + CoA | intracellular | 3.1.2.27 | acot8 | -
chenodeoxycholate:CoA ligase (AMP-forming) | diphosphate(3-) + AMP + chenodeoxycholoyl-CoA <=> chenodeoxycholate + CoA + ATP | intracellular | 6.2.1.7 | acot8 | -
3alpha,7alpha-dihydroxy-5beta-cholestanoyl-CoA 25-epimerase | (25R)-3alpha,7alpha-dihydroxy-5beta-cholestan-26-oyl-CoA(4-) <=> (25S)-3α,7α-dihydroxy-5β-cholestanoyl-CoA | intracellular | 5.1.99.4 | amacr | -

Subsystem: Primary bile acid biosynthesis